1,6-anhydro-N-acetylmuramate degradation in Gallibacterium salpingitidis

Class: Amino-sugar metabolism. Proteins placed by automatic annotation (unreviewed entries).

Member: anhydro-N-acetylmuramic acid kinase (EC 2.7.1.170). Genes: anmK (QS62_09490, A0A1A7NSL3)
  1,6-anhydro-N-acetyl-beta-muramate + ATP + H2O = N-acetyl-D-muramate 6-phosphate + ADP + H(+) [RHEA:24952]
Member: N-acetylmuramic acid 6-phosphate etherase (EC 4.2.1.126). Genes: murQ (QS62_09495, A0A1A7NQU3)
  N-acetyl-D-muramate 6-phosphate + H2O = N-acetyl-D-glucosamine 6-phosphate + (R)-lactate [RHEA:26410]
